Organism: Aminipila butyrica. Proteins placed by automatic annotation (unreviewed entries).

Sub-pathway: FAD from FMN
Step 1 of 1: FAD synthase (EC 2.7.7.2); riboflavin kinase (EC 2.7.1.26). Genes: Ami103574_06775 (A0A858BVB3)
  FMN + ATP + H(+) = FAD + diphosphate [RHEA:17237]
  riboflavin + ATP = FMN + ADP + H(+) [RHEA:14357]

Pathway: FAD biosynthesis (cofactor biosynthesis) in Aminipila butyrica.
